Organism: Rubripirellula reticaptiva. Proteins placed by automatic annotation (unreviewed entries).

Sub-pathway: AMP from IMP
Step 1 of 2: adenylosuccinate synthase (EC 6.3.4.4). Genes: purA (Poly59_48800, A0A5C6EK75)
  IMP + L-aspartate + GTP = N(6)-(1,2-dicarboxyethyl)-AMP + GDP + phosphate + 2 H(+) [RHEA:15753]
Step 2 of 2: adenylosuccinate lyase (EC 4.3.2.2). Genes: purB (Poly59_02350, A0A5C6F7G5)
  (2S)-2-[5-amino-1-(5-phospho-beta-D-ribosyl)imidazole-4-carboxamido]succinate = 5-amino-1-(5-phospho-beta-D-ribosyl)imidazole-4-carboxamide + fumarate [RHEA:23920]
  N(6)-(1,2-dicarboxyethyl)-AMP = fumarate + AMP [RHEA:16853]

Pathway: AMP biosynthesis via de novo pathway (purine metabolism) in Rubripirellula reticaptiva.
